Organism: Anthoceros agrestis
Source: MapMan bin assignment (PLAZA 5.0)

Subgroup 1 (2):
AagrBONN_evm.TU.Sc2ySwM_344.4134, AagrBONN_evm.TU.Sc2ySwM_344.4133

Subgroup 2 (1):
AagrBONN_evm.TU.Sc2ySwM_344.4133

Subgroup 3 (1):
AagrBONN_evm.TU.Sc2ySwM_368.371

K/HDEL-signature (1):
AagrBONN_evm.TU.Sc2ySwM_344.1951

Membrane (1):
AagrBONN_evm.TU.Sc2ySwM_117.1406

MapMan bin: Vesicle trafficking > Golgi-ER retrograde trafficking > protein cargo receptor activities
Identifier: 22.2.2
Parent bin: Vesicle trafficking > Golgi-ER retrograde trafficking
Child terms with annotated genes: Vesicle trafficking > Golgi-ER retrograde trafficking > protein cargo receptor activities > cargo receptor (ERV-A) (2); Vesicle trafficking > Golgi-ER retrograde trafficking > protein cargo receptor activities > cargo receptor (ERV-B) (1); Vesicle trafficking > Golgi-ER retrograde trafficking > protein cargo receptor activities > cargo receptor (PDI-C) (1); Vesicle trafficking > Golgi-ER retrograde trafficking > protein cargo receptor activities > K/HDEL-signature cargo receptor (ERD2) (1); Vesicle trafficking > Golgi-ER retrograde trafficking > protein cargo receptor activities > membrane protein cargo receptor (RER1) (1)
